One subsystem of KBase model GCF_000014005.1, a genome-scale metabolic model of Candidatus Koribacter versatilis Ellin345: 3 reactions and 1 gene.
The model file names no subsystems; reactions are grouped by the subsystem or pathway that their identifiers have in BiGG, VMH, KEGG or MetaCyc, so a group may be only a fragment of its pathway.

1. AMP,sulfite:thioredoxin-disulfide oxidoreductase(adenosine-5'-phosphosulfate-forming), EC 1.8.4.10
   APS + trdrd → AMP + H+ + Sulfite + trdox  (cytosol)
   Genes: ACID345_RS04280

2. hydrogen-sulfide:NADP+ oxidoreductase, EC 1.8.1.2, 1.8.2.2
   3 NADPH + 3 H+ + Sulfite → 3 H2O + 3 NADP + H2S  (cytosol)

3. adenosine 3',5'-bisphosphate,sulfite:oxidized-thioredoxin oxidoreductase (3'-phosphoadenosine-5'-phosphosulfate -forming), EC 1.8.4.8
   3-phosphoadenylylsulfate + trdrd → Adenosine 3-5-bisphosphate + H+ + Sulfite + trdox  (cytosol)
   Genes: ACID345_RS04280

Subsystem: Sulfur metabolism